5-phospho-alpha-D-ribose 1-diphosphate biosynthesis in Moschus moschiferus

Class: Metabolic intermediate biosynthesis. Proteins placed by automatic annotation (unreviewed entries).

Sub-pathway: 5-phospho-alpha-D-ribose 1-diphosphate from D-ribose 5-phosphate (route I)
Step 1 of 1: ribose-phosphate diphosphokinase (EC 2.7.6.1). Genes: PRPS2 (A0A8C6DFU5)
  D-ribose 5-phosphate + ATP = 5-phospho-alpha-D-ribose 1-diphosphate + AMP + H(+) [RHEA:15609]

Not placed at a step:
Other members. Genes: ENSMMSG00000017576.1 (A0A8C6FQW0), PRPS1L1 (A0A8C6G3G6)
